Organism: Rattus norvegicus (translated from human by orthology)
Evidence: text mining, prediction, high-throughput screens or automatic expansion of pathway diagrams; not curated as such by hand

Text-mined or predicted regulation:
- Transcription factors without a cited paper, each regulates transcription of [this gene product]: A0A8I5ZMQ8, Egr1, Foxp1 [PAZAR, DoRothEA confidence D]; Elk1 [JASPAR, ReMap, DoRothEA confidence C]; Ets1 [JASPAR, PAZAR, DoRothEA confidence C]; F7EYG9 [ARACNe-GTEx, HOCOMOCO, ReMap, DoRothEA confidence B]

Target: A6KAB6
Identifier: A6KAB6